A KEGG organism pathway
Organism: Dipodomys merriami (Merriam's kangaroo rat) (Eukaryotes > Animals > Mammals > Rodents)
The steps and any description are KEGG's general ones. This genome's genes are matched to them by orthology.
Only part of this genome's gene assignments is listed here.

Interactions and regulation (reference wiring, genes placed by orthology):
  L-Glutamate is linked to Grm1/Grm5, Grm3 group (Grm3, Grm4, Grm6, Grm7, Grm8, 138815890 [GRM2]), Grin3a group (Grin3a, Grin3b, Grin1, Grin2a, Grin2c, Grin2d), Gria1/Gria2/Gria3, Grik1 group (Grik1, Grik2, Grik3, 138811233 [GRIK5]) and Slc1a1 group (Slc1a1, Slc1a2, Slc1a3, Slc1a7, 138808769 [SLC1A6], 138817578 [SLC1A6]) (relation type not given).
  Grm1/Grm5 activates 138837019 [GNAQ].
  138837019 [GNAQ] activates Plcb2 group (Plcb2, Plcb1, Plcb4, 138806839 [PLCB], 138824260 [PLCB]).
  Plcb2 group is linked to Prkca/Prkcb/Prkcg via Diacylglycerol.
  Grm3 group activates Gnb5 group (Gnb5, Gnai1, Gnai2, Gnai3, Gnao1, Gnb1, Gnb2, Gng4, Gng10, Gng11, Gngt1, Gngt2, Gng13, 138807589 [GNG7], 138831576 [GNG10], 138825294 [GNG13], 138808824 [GNG12], 138817657 [GNG12]).
  Gnb5 group inhibits Adcy1 group (Adcy1, Adcy2, Adcy3, Adcy5, Adcy6, Adcy7, Adcy8, Adcy4, Gabrr1, Gabrr2, Gabrr3).
  Calcium cation/Sodium cation is linked to Grin3a group (relation type not given).
  Sodium cation is linked to Gria1/Gria2/Gria3 (relation type not given).
  Adcy2 group (Adcy1, Adcy2, Adcy3, Adcy5, Adcy6, Adcy7, Adcy8, Adcy4) is linked to Prkaca/Prkacb via 3',5'-Cyclic AMP.
  L-Adrenaline/L-Noradrenaline is linked to Adra1d/Adra1b/Adra1a, Adrb1/Adrb2, Adra2a/Adra2c and Slc6a2 (relation type not given).
  Adra1d/Adra1b/Adra1a activates Gna11/138807567 [GNA11]/138837019 [GNAQ].
  Gna11/138807567 [GNA11]/138837019 [GNAQ] activates Plcb2 group.
  Adra2a/Adra2c activates Gnb5 group.
  Gnb5 group inhibits Adcy2 group.
  L-Adrenaline/L-Noradrenaline is linked to Slc18a2/Slc18a1 (relation type not given).
  Sodium cation/Calcium cation is linked to Grik1 group (relation type not given).
  L-Glutamate is linked to Slc17a7/Slc17a6/Slc17a8 (relation type not given).
  Histamine is linked to 138824813 [HRH1] and Hrh2 (relation type not given).
  138824813 [HRH1] activates Gna11/138807567 [GNA11]/138837019 [GNAQ].
  Histamine is linked to Slc18a2/Slc18a1 (relation type not given).
  4-Aminobutanoate is linked to Gabbr2/Gabbr1, Gabrr1 group (Gabrr1, Gabrr2, Gabrr3, Gabra1, Gabra6, Gabra4, Gabra2, Gabra3, Gabra5, Gabrb2, Gabrb1, Gabrb3, Gabrd, Gabre, Gabrg2, Gabrg1, Gabrg3, Gabrp, Gabrq, 138815299 [GABRP]) and 138822704 [SLC6A1] group (138822704 [SLC6A1], 138824812 [SLC6A1], 138822703 [SLC6A11], 138824811 [SLC6A11], 138804532 [SLC6A12], 138807220 [SLC6A12], 138804530 [SLC6A13], 138807206 [SLC6A13]) (relation type not given).
  Gabbr2/Gabbr1 activates Gnb5 group.
  Glycine is linked to Glra1/Glrb/Glra3 and Slc6a5/138803423 [SLC6A5_9]/138823641 [SLC6A5_9] (relation type not given).
  Cl- is linked to Glra1/Glrb/Glra3 (relation type not given).
  4-Aminobutanoate is linked to Slc32a1/138816355 [SLC32A] (relation type not given).
  ATP/ADP/UTP is linked to P2ry2/P2ry4 (relation type not given).
  P2ry2/P2ry4 activates Gna11/138807567 [GNA11]/138837019 [GNAQ].
  Acetylcholine is linked to Chrm3/Chrm5, Chrm2/Chrm4 and Chrna3 group (Chrna3, Chrnb2, Chrnb4, Chrna6, 138842005 [CHRNA7], 138809099 [CHRNB2]) (relation type not given).
  Chrm2/Chrm4 activates Gnb5 group.
  Chrm3/Chrm5 activates Gna11/138807567 [GNA11]/138837019 [GNAQ].
  Glycine is linked to Slc32a1/138816355 [SLC32A] (relation type not given).
  ADP/UDP-glucose is linked to 138837641 [P2RY13]/138837639 [P2RY12] (relation type not given).
  138837641 [P2RY13]/138837639 [P2RY12] activates Gnb5 group.
  ATP is linked to P2rx3/P2rx5/P2rx6 (relation type not given).
  ATP is linked to Adora1/Adora3 (relation type not given).
  Adenosine is linked to Adora2a/Adora2b (relation type not given).
  Adora2a/Adora2b activates Gnb5 group.
  Sodium cation/Calcium cation is linked to P2rx3/P2rx5/P2rx6 (relation type not given).
  Ache is linked to Chat via Choline.
  Chat is linked to Slc18a3 via Acetylcholine.
  Sodium cation/Calcium cation is linked to Chrna3 group (relation type not given).
  Pomc activates Mc3r/Mc4r.
  Dopamine is linked to Drd1, Drd5, Drd2/Drd3 and Slc6a3 (relation type not given).
  Drd1 activates 138837019 [GNAQ].
  Drd2/Drd3 activates Gnb5 group.
  Gnb5 group inhibits Adcy5.
  Drd5 activates Gnal.
  Gnal activates Adcy5.
  Adcy5 is linked to Prkaca/Prkacb via 3',5'-Cyclic AMP.
  Dopamine is linked to Slc18a2/Slc18a1 (relation type not given).
  138807003 [AGRP]/138815408 [AGRP] inhibits Mc3r/Mc4r.
  Pomc activates Oprd1 group (Oprd1, Oprk1, Oprm1, 138837744 [OPRL1]).
  Oprd1 group activates Gnb5 group.
  Pdyn activates Oprd1 group.
  Penk activates Oprd1 group.
  Pnoc activates Oprd1 group.
  Tac4/Tac1 activates Tacr1.
  Tacr1 activates Gna11/138807567 [GNA11]/138837019 [GNAQ].
  Serotonin is linked to Htr2a/Htr2b/Htr2c, Htr6/Htr7, Htr1b group (Htr1b, Htr1e, Htr1f, Htr1d, Htr5a, 138804771 [HTR1], 138833035 [HTR1], 138828396 [HTR5]), Htr3b/Htr3a/138831833 [HTR3] and Slc6a4 (relation type not given).
  Htr1b group activates Gnb5 group.
  Htr2a/Htr2b/Htr2c activates Gna11/138807567 [GNA11]/138837019 [GNAQ].
  Tac1 activates Tacr2.
  Tacr2 activates Gna11/138807567 [GNA11]/138837019 [GNAQ].
  Sodium cation is linked to Htr3b/Htr3a/138831833 [HTR3] (relation type not given).
  Serotonin is linked to Slc18a2/Slc18a1 (relation type not given).

Genes:
  Chat (138825741): choline O-acetyltransferase [K00623; EC 2.3.1.6]
  Ache (138804799): acetylcholinesterase [K01049; EC 3.1.1.7]
  Prkca (138807392): classical protein kinase C alpha type [K02677; EC 2.7.11.13]
  Chrm2 (138809831): muscarinic acetylcholine receptor M2 [K04130]
  Chrm3 (138805681): muscarinic acetylcholine receptor M3 [K04131]
  Chrm4 (138833938): muscarinic acetylcholine receptor M4 [K04132]
  Chrm5 (138816122): muscarinic acetylcholine receptor M5 [K04133]
  Adra1a (138823391): adrenergic receptor alpha-1A [K04135]
  Adra1b (138807997): adrenergic receptor alpha-1B [K04136]
  Adra1d (138816767): adrenergic receptor alpha-1D [K04137]
  Adra2a (138803875): adrenergic receptor alpha-2A [K04138]
  Adra2c (138826470): adrenergic receptor alpha-2C [K04140]
  Adrb1 (138803891): adrenergic receptor beta-1 [K04141]
  Adrb2 (138837483): adrenergic receptor beta-2 [K04142]
  Drd1 (138837612): dopamine receptor D1 [K04144]
  Drd2 (138838778): dopamine receptor D2 [K04145]
  Drd3 (138831672): dopamine receptor D3 [K04146]
  138824813: histamine H1 receptor-like [K04149]
  Hrh2 (138837608): histamine receptor H2 [K04150]
  138804771: 5-hydroxytryptamine receptor 1 [K04153]
  Htr1b (138819019): 5-hydroxytryptamine receptor 1 [K04153]
  Htr1e (138819044): 5-hydroxytryptamine receptor 1 [K04153]
  Htr1f (138831726): 5-hydroxytryptamine receptor 1 [K04153]
  138833035: 5-hydroxytryptamine receptor 1 [K04153]
  Htr1d (138838321): 5-hydroxytryptamine receptor 1 [K04153]
  Htr2a (138814211): 5-hydroxytryptamine receptor 2 [K04157]
  Htr2b (138822297): 5-hydroxytryptamine receptor 2 [K04157]
  Htr2c (138839401): 5-hydroxytryptamine receptor 2 [K04157]
  Htr5a (138809971): 5-hydroxytryptamine receptor 5 [K04161]
  138828396: 5-hydroxytryptamine receptor 5 [K04161]
  Htr6 (138838006): 5-hydroxytryptamine receptor 6 [K04162]
  Htr7 (138826117): 5-hydroxytryptamine receptor 7 [K04163]
  Mc3r (138805350): melanocortin 3 receptor [K04201]
  Mc4r (138831557): melanocortin 4 receptor [K04202]
  Oprd1 (138837970): delta-type opioid receptor [K04213]
  Oprk1 (138805719): kappa-type opioid receptor [K04214]
  Oprm1 (138819130): mu-type opioid receptor [K04215]
  138837744: nociceptin receptor [K04216]
  Tacr1 (138804677): tachykinin receptor 1 [K04222]
  Tacr2 (138826032): tachykinin receptor 2 [K04223]
  Adora1 (138841167): adenosine receptor A1 [K04265]
  Adora2a (138808494): adenosine receptor A2a [K04266]
  Adora2b (138830840): adenosine receptor A2b [K04267]
  Adora3 (138816507): adenosine receptor A3 [K04268]
  P2ry2 (138836424): P2Y purinoceptor 2 [K04269]
  P2ry4 (138839849): P2Y purinoceptor 4 [K04271]
  138837639: P2Y purinoceptor 12 [K04298]
  Prkaca (138813751): protein kinase A [K04345; EC 2.7.11.11]
  Prkacb (138817048): protein kinase A [K04345; EC 2.7.11.11]
  138808824: putative guanine nucleotide-binding protein G(I)/G(S)/G(O) subunit gamma-14 [K04347]
  138817657: putative guanine nucleotide-binding protein G(I)/G(S)/G(O) subunit gamma-14 [K04347]
  Gnao1 (138806908): guanine nucleotide-binding protein G(o) subunit alpha [K04534]
  Gnb1 (138838063): guanine nucleotide-binding protein G(I)/G(S)/G(T) subunit beta-1 [K04536]
  Gnb2 (138804808): guanine nucleotide-binding protein G(I)/G(S)/G(T) subunit beta-2 [K04537]
  Gnb5 (138808994): guanine nucleotide-binding protein subunit beta-5 [K04539]
  Gng4 (138810809): guanine nucleotide-binding protein G(I)/G(S)/G(O) subunit gamma-4 [K04541]
  138807589: guanine nucleotide-binding protein G(I)/G(S)/G(O) subunit gamma-7 [K04543]
  Gng10 (138819993): guanine nucleotide-binding protein G(I)/G(S)/G(O) subunit gamma-10 [K04545]
  138831576: guanine nucleotide-binding protein G(I)/G(S)/G(O) subunit gamma-10 [K04545]
  Gng11 (138809686): guanine nucleotide-binding protein G(I)/G(S)/G(O) subunit gamma-11 [K04546]
  138825294: guanine nucleotide-binding protein G(I)/G(S)/G(O) subunit gamma-13 [K04547]
  Gng13 (138825300): guanine nucleotide-binding protein G(I)/G(S)/G(O) subunit gamma-13 [K04547]
  Gngt1 (138810096): guanine nucleotide-binding protein G(T) subunit gamma-T1 [K04548]
  Gngt2 (138831136): guanine nucleotide-binding protein G(I)/G(S)/G(O) subunit gamma-T2 [K04549]
  Grm1 (138818939): metabotropic glutamate receptor 1 [K04603]
  Grm5 (138836321): metabotropic glutamate receptor 5 [K04604]
  138815890: metabotropic glutamate receptor 2-like isoform X1 [K04605]
  Grm3 (138809633): metabotropic glutamate receptor 3 [K04606]
  Grm4 (138828154): metabotropic glutamate receptor 4 [K04607]
  Grm6 (138807936): metabotropic glutamate receptor 6 [K04608]
  Grm7 (138824773): metabotropic glutamate receptor 7 [K04609]
  Grm8 (138809762): metabotropic glutamate receptor 8 [K04610]
  Gabbr2 (138819196): gamma-aminobutyric acid type B receptor [K04615]
  Gabbr1 (138828306): gamma-aminobutyric acid type B receptor [K04615]
  Gnai1 (138809620): guanine nucleotide-binding protein G(i) subunit alpha [K04630]
  Gnai2 (138815926): guanine nucleotide-binding protein G(i) subunit alpha [K04630]
  Gnai3 (138816459): guanine nucleotide-binding protein G(i) subunit alpha [K04630]
  Gnal (138832142): guanine nucleotide-binding protein G(olf) subunit alpha [K04633]
  138837019: guanine nucleotide-binding protein G(q) subunit alpha [K04634]
  138807567: guanine nucleotide-binding protein subunit alpha-11 [K04635]
  Gna11 (138813917): guanine nucleotide-binding protein subunit alpha-11 [K04635]
  Chrna3 (138841876): nicotinic acetylcholine receptor alpha-3 [K04805]
  Chrna6 (138822994): nicotinic acetylcholine receptor alpha-6 [K04808]
  138842005: nicotinic acetylcholine receptor alpha-7 [K04809]
  138809099: nicotinic acetylcholine receptor beta-2 [K04813]
  Chrnb2 (138821491): nicotinic acetylcholine receptor beta-2 [K04813]
  Chrnb4 (138841878): nicotinic acetylcholine receptor beta-4 [K04815]
  138831833: 5-hydroxytryptamine receptor 3 [K04819]
  Htr3b (138838779): 5-hydroxytryptamine receptor 3 [K04819]
  Htr3a (138838780): 5-hydroxytryptamine receptor 3 [K04819]
  138822704: sodium- and chloride-dependent GABA transporter 1 [K05034]
  138824812: sodium- and chloride-dependent GABA transporter 1 [K05034]
  Slc6a2 (138806902): (RefSeq) sodium-dependent noradrenaline transporter isoform X1 [K05035]
  Slc6a3 (138841453): (RefSeq) sodium-dependent dopamine transporter [K05036]
  Slc6a4 (138830735): (RefSeq) sodium-dependent serotonin transporter isoform X1 [K05037]
  138803423: sodium- and chloride-dependent glycine transporter 1 isoform X1 [K05038]
  138823641: sodium- and chloride-dependent glycine transporter 1 isoform X1 [K05038]
  Slc6a5 (138833761): (RefSeq) sodium- and chloride-dependent glycine transporter 2 [K05038]
  138822703: sodium- and chloride-dependent GABA transporter 3-like [K05044]
  138824811: sodium- and chloride-dependent GABA transporter 3 [K05044]
  138804532: sodium- and chloride-dependent betaine transporter isoform X1 [K05045]
  138807220: sodium- and chloride-dependent betaine transporter [K05045]
  138804530: sodium- and chloride-dependent GABA transporter 2-like isoform X1 [K05046]
  138807206: sodium- and chloride-dependent GABA transporter 2 isoform X1 [K05046]
  Gabra1 (138808004): gamma-aminobutyric acid receptor subunit alpha [K05175]
  Gabra6 (138808086): gamma-aminobutyric acid receptor subunit alpha [K05175]
  Gabra4 (138821042): gamma-aminobutyric acid receptor subunit alpha [K05175]
  Gabra2 (138821103): gamma-aminobutyric acid receptor subunit alpha [K05175]
  Gabra3 (138840002): gamma-aminobutyric acid receptor subunit alpha [K05175]
  Gabra5 (138841986): gamma-aminobutyric acid receptor subunit alpha [K05175]
  Gabrb2 (138808005): gamma-aminobutyric acid receptor subunit beta [K05181]
  Gabrb1 (138820841): gamma-aminobutyric acid receptor subunit beta [K05181]
  Gabrb3 (138841987): gamma-aminobutyric acid receptor subunit beta [K05181]
  Gabrd (138837925): gamma-aminobutyric acid receptor subunit delta [K05184]
  Gabre (138840004): gamma-aminobutyric acid receptor subunit epsilon [K05185]
  Gabrg2 (138808006): gamma-aminobutyric acid receptor subunit gamma [K05186]
  Gabrg1 (138820552): gamma-aminobutyric acid receptor subunit gamma [K05186]
  Gabrg3 (138841985): gamma-aminobutyric acid receptor subunit gamma [K05186]
  Gabrp (138811511): gamma-aminobutyric acid receptor subunit pi [K05189]
  138815299: gamma-aminobutyric acid receptor subunit pi [K05189]
  Gabrr1 (138819304): gamma-aminobutyric acid receptor subunit rho [K05190]
  Gabrr2 (138819429): gamma-aminobutyric acid receptor subunit rho [K05190]
  Gabrr3 (138831719): gamma-aminobutyric acid receptor subunit rho [K05190]
  Gabrq (138840003): gamma-aminobutyric acid receptor subunit theta [K05192]
  Glra1 (138827146): glycine receptor alpha-1 [K05193]
  Glra3 (138823048): glycine receptor alpha-3 [K05195]
  Glrb (138820618): glycine receptor beta [K05196]
  Gria1 (138824970): glutamate receptor 1 [K05197]
  Gria2 (138820881): glutamate receptor 2 [K05198]
  Gria3 (138840084): glutamate receptor 3 [K05199]
  Grik1 (138832474): glutamate receptor, ionotropic kainate 1 [K05201]
  Grik2 (138819489): glutamate receptor, ionotropic kainate 2 [K05202]
  Grik3 (138818065): glutamate receptor, ionotropic kainate 3 [K05203]
  138811233: glutamate receptor ionotropic, kainate 5 [K05205]
  Grin1 (138822340): glutamate receptor ionotropic, NMDA 1 [K05208]
  Grin2a (138814544): glutamate receptor ionotropic, NMDA 2A [K05209]
  Grin2c (138807363): glutamate receptor ionotropic, NMDA 2C [K05211]
  Grin2d (138812838): glutamate receptor ionotropic, NMDA 2D [K05212]
  Grin3a (138819431): glutamate receptor ionotropic, NMDA 3A [K05213]
  Grin3b (138817839): glutamate receptor ionotropic, NMDA 3B [K05214]
  P2rx3 (138833563): P2X purinoceptor 3 [K05217]
  P2rx5 (138813340): P2X purinoceptor 5 [K05219]
  P2rx6 (138808286): P2X purinoceptor 6 [K05221]
  Pomc (138829003): (RefSeq) pro-opiomelanocortin [K05228]
  138807003: agouti-related protein [K05231]
  138815408: agouti-related protein [K05231]
  Tac1 (138810103): (RefSeq) protachykinin-1 isoform X1 [K05239]
  Tac3 (138837591): (RefSeq) tachykinin-3 [K05240]
  Tac4 (138830481): (RefSeq) tachykinin-4 [K05241]
  Slc1a1 (138836960): (RefSeq) excitatory amino acid transporter 3 [K05612]
  Slc1a2 (138833986): (RefSeq) excitatory amino acid transporter 2 isoform X1 [K05613]
  Slc1a3 (138840731): (RefSeq) excitatory amino acid transporter 1 [K05614]
  138808769: excitatory amino acid transporter 4-like [K05617]
  138817578: excitatory amino acid transporter 4 isoform X1 [K05617]
  Slc1a7 (138803522): (RefSeq) excitatory amino acid transporter 5 [K05618]
  Drd5 (138820798): dopamine receptor D5 [K05840]
  138806839: phosphatidylinositol phospholipase C, beta [K05858; EC 3.1.4.11]
  Plcb2 (138816201): phosphatidylinositol phospholipase C, beta [K05858; EC 3.1.4.11]
  Plcb1 (138816730): phosphatidylinositol phospholipase C, beta [K05858; EC 3.1.4.11]
  Plcb4 (138816731): phosphatidylinositol phospholipase C, beta [K05858; EC 3.1.4.11]
  138824260: phosphatidylinositol phospholipase C, beta [K05858; EC 3.1.4.11]
  Adcy1 (138822054): adenylate cyclase 1 [K08041; EC 4.6.1.1]
  Adcy2 (138841473): adenylate cyclase 2 [K08042; EC 4.6.1.1]
  Adcy3 (138829092): adenylate cyclase 3 [K08043; EC 4.6.1.1]
  Adcy4 (138829563): adenylate cyclase 4 [K08044; EC 4.6.1.1]
  Adcy5 (138832291): adenylate cyclase 5 [K08045; EC 4.6.1.1]
  Adcy6 (138840188): adenylate cyclase 6 [K08046; EC 4.6.1.1]
  Adcy7 (138820266): adenylate cyclase 7 [K08047; EC 4.6.1.1]
  Adcy8 (138806009): adenylate cyclase 8 [K08048; EC 4.6.1.1]
  Slc18a2 (138803909): (RefSeq) synaptic vesicular amine transporter [K08155]
  Slc18a1 (138823061): (RefSeq) chromaffin granule amine transporter [K08155]
  138837641: P2Y purinoceptor 13-like [K08388]
  Slc17a7 (138812797): (RefSeq) vesicular glutamate transporter 1 isoform X1 [K12302]
  Slc17a6 (138833758): (RefSeq) vesicular glutamate transporter 2 [K12302]
  Slc17a8 (138838051): (RefSeq) vesicular glutamate transporter 3 [K12302]
  Slc5a7 (138804186): (RefSeq) high affinity choline transporter 1 [K14387]
  Slc18a3 (138825742): (RefSeq) vesicular acetylcholine transporter [K14636]
  Slc32a1 (138804059): (RefSeq) vesicular inhibitory amino acid transporter [K15015]
  138816355: vesicular inhibitory amino acid transporter [K15015]
  Pdyn (138817286): (RefSeq) proenkephalin-B isoform X1 [K15840]
  Penk (138805738): (RefSeq) proenkephalin-A [K18832]
  Prkcb (138815053): classical protein kinase C beta type [K19662; EC 2.7.11.13]
  Prkcg (138812658): classical protein kinase C gamma type [K19663; EC 2.7.11.13]
  Pnoc (138823078): (RefSeq) prepronociceptin isoform X1 [K25696]

Name of this pathway: Neuroactive ligand signaling - Dipodomys merriami (Merriam's kangaroo rat)
KEGG pathway dmer04082
Class: Environmental Information Processing > Signaling molecules and interaction
